Nitrogen metabolism in Aspergillus avenaceus

Class: Energy metabolism. Proteins placed by automatic annotation (unreviewed entries).

Member: glutamate synthase (NADH) (EC 1.4.1.14). Genes: BDV25DRAFT_163060 (A0A5N6TJ50)
  2 L-glutamate + NAD(+) = L-glutamine + 2-oxoglutarate + NADH + H(+) [RHEA:13753]
